Dimethylallyl diphosphate biosynthesis in Serinus canaria

Class: Isoprenoid biosynthesis. Proteins placed by automatic annotation (unreviewed entries).

Sub-pathway: dimethylallyl diphosphate from isopentenyl diphosphate
Step 1 of 1: isopentenyl-diphosphate Delta-isomerase (EC 5.3.3.2). Genes: IDI1 (A0A8C9UC81)
  isopentenyl diphosphate = dimethylallyl diphosphate [RHEA:23284]
